Ectoine biosynthesis in Brevirhabdus pacifica

Class: Amine and polyamine biosynthesis. Proteins placed by automatic annotation (unreviewed entries).

Sub-pathway: L-ectoine from L-aspartate 4-semialdehyde
Step 1 of 3: diaminobutyrate--2-oxoglutarate transaminase (EC 2.6.1.76). Genes: BV394_02520 (A0A1U7DFG9)
  L-2,4-diaminobutanoate + 2-oxoglutarate = L-aspartate 4-semialdehyde + L-glutamate [RHEA:11160]
Step 2 of 3: diaminobutyrate acetyltransferase (EC 2.3.1.178). Genes: ectA (BV394_02515, A0A1U7DFS0)
  L-2,4-diaminobutanoate + acetyl-CoA = (2S)-4-acetamido-2-aminobutanoate + CoA + H(+) [RHEA:16901]
Step 3 of 3: ectoine synthase (EC 4.2.1.108). Genes: ectC (BV394_02525, A0A1U7DFM0)
  (2S)-4-acetamido-2-aminobutanoate = L-ectoine + H2O [RHEA:17281]
